EMBL GEMs Dyella thiooxydans ATSB10: Glucan Metabolism
Organism: Dyella thiooxydans ATSB10
5 reactions and 3 genes.
The model file names no subsystems; reactions are grouped by the subsystem or pathway that their identifiers have in BiGG, VMH, KEGG or MetaCyc, so a group may be only a fragment of its pathway.

reaction | equation | compartment | EC | gene rule | PMID
Glucan hydrolysis by beta-1,4- and beta-1,3 glucosidase | 3 H2O + Beta-1,3/1,4-glucan (Barley, n=4, Glc beta1->3,4 Glc) → 4 D-Glucose | cytosol | - | WP_063673326.1 or WP_063674576.1 | -
Glucan hydrolysis by beta-1,4- and beta-1,3 glucosidase | 5 H2O + Beta-1,3/1,4-glucan (Barley, n=6, Glc beta1->3,4 Glc) → 6 D-Glucose | cytosol | - | WP_063673326.1 or WP_063674576.1 | -
Glucan hydrolysis by beta-1,4- and beta-1,3 glucosidase | 249 H2O + Beta-1,3/1,4-glucan (Barley, n=1500, Glc beta1->3,4 Glc) → 250 Beta-1,3/1,4-glucan (Barley, n=6, Glc beta1->3,4 Glc) | extracellular space | - | WP_063670949.1 | -
Glucan hydrolysis by beta-1,4- and beta-1,3 glucosidase | 309 H2O + Beta-1,3/1,4-glucan (Barley, n=1500, Glc beta1->3,4 Glc) → 180 Beta-1,3/1,4-glucan (Barley, n=4, Glc beta1->3,4 Glc) + 130 Beta-1,3/1,4-glucan (Barley, n=6, Glc beta1->3,4 Glc) | extracellular space | - | WP_063670949.1 | -
Glucan hydrolysis by beta-1,4- and beta-1,3 glucosidase | 374 H2O + Beta-1,3/1,4-glucan (Barley, n=1500, Glc beta1->3,4 Glc) → 375 Beta-1,3/1,4-glucan (Barley, n=4, Glc beta1->3,4 Glc) | extracellular space | - | WP_063670949.1 | -

Genes: WP_063673326.1, WP_063674576.1, WP_063670949.1